DUMP biosynthesis in Tessaracoccus flavescens

Class: Pyrimidine metabolism. Proteins placed by automatic annotation (unreviewed entries).

Sub-pathway: dUMP from dCTP
Step 1 of 1: dCTP deaminase (dUMP-forming) (EC 3.5.4.30). Genes: dcd (BW733_05705, A0A1Q2CWD7)
  dCTP + 2 H2O = dUMP + NH4(+) + diphosphate [RHEA:19205]

Sub-pathway: dUMP from dCTP (dUTP route)
Step 2 of 2: dUTP diphosphatase (EC 3.6.1.23). Genes: dut (BW733_17455, A0A1Q2D1V3)
  dUTP + H2O = dUMP + diphosphate + H(+) [RHEA:10248]
